# Purine metabolism - Prescottella defluvii
KEGG pathway pdef00230
Organism: Prescottella defluvii (Prokaryotes > Bacteria > Actinomycetota > Prescottella)
Derived from the reference map by orthology, which does not show that the pathway is active here.
Only part of this genome's gene assignments is listed here.
Class: Metabolism > Nucleotide metabolism

De novo purine biosynthesis, PRPP + glutamine => IMP (module M00048, partly present)
Step 1: 5-Phospho-alpha-D-ribose 1-diphosphate + L-Glutamine => 5-Phosphoribosylamine. Reaction R01072.
Step 2: 5-Phosphoribosylamine => 5'-Phosphoribosylglycinamide. Reaction R04144.
Step 3: 5'-Phosphoribosylglycinamide => 5'-Phosphoribosyl-N-formylglycinamide. 10-Formyltetrahydrofolate + 5'-Phosphoribosylglycinamide <=> Tetrahydrofolate + 5'-Phosphoribosyl-N-formylglycinamide (R04325, EC 2.1.2.2). Catalysed by phosphoribosylglycinamide formyltransferase 1: purN (P9209_26385). Alternatively: Formate + ATP + 5'-Phosphoribosylglycinamide <=> ADP + Orthophosphate + 5'-Phosphoribosyl-N-formylglycinamide (R06974, EC 6.3.1.21). Catalysed by phosphoribosylglycinamide formyltransferase 2: purT (P9209_08550).
Step 4: 5'-Phosphoribosyl-N-formylglycinamide => 2-(Formamido)-N1-(5'-phosphoribosyl)acetamidine. ATP + 5'-Phosphoribosyl-N-formylglycinamide + L-Glutamine + H2O <=> ADP + Orthophosphate + 2-(Formamido)-N1-(5'-phosphoribosyl)acetamidine + L-Glutamate (R04463, EC 6.3.5.3). Catalysed by phosphoribosylformylglycinamidine synthase subunit PurS: purS (P9209_28265); phosphoribosylformylglycinamidine synthase subunit PurQ / glutaminase: purQ (P9209_28260); phosphoribosylformylglycinamidine synthase subunit PurL: purL (P9209_28220).
Step 5: 2-(Formamido)-N1-(5'-phosphoribosyl)acetamidine => Aminoimidazole ribotide. ATP + 2-(Formamido)-N1-(5'-phosphoribosyl)acetamidine <=> ADP + Orthophosphate + Aminoimidazole ribotide (R04208, EC 6.3.3.1). Catalysed by phosphoribosylformylglycinamidine cyclo-ligase: purM (P9209_28145).
Step 6: Aminoimidazole ribotide => 5-Carboxyamino-1-(5-phospho-D-ribosyl)imidazole. ATP + Aminoimidazole ribotide + HCO3- <=> ADP + Orthophosphate + 5-Carboxyamino-1-(5-phospho-D-ribosyl)imidazole (R07404, EC 6.3.4.18). Catalysed by 5-(carboxyamino)imidazole ribonucleotide synthase: P9209_11775.
Step 7: 5-Carboxyamino-1-(5-phospho-D-ribosyl)imidazole <=> 1-(5-Phospho-D-ribosyl)-5-amino-4-imidazolecarboxylate (R07405, EC 5.4.99.18). Catalysed by 5-(carboxyamino)imidazole ribonucleotide mutase: purE (P9209_11780).
Step 8: 1-(5-Phospho-D-ribosyl)-5-amino-4-imidazolecarboxylate <=> 1-(5'-Phosphoribosyl)-5-amino-4-(N-succinocarboxamide)-imidazole. ATP + 1-(5-Phospho-D-ribosyl)-5-amino-4-imidazolecarboxylate + L-Aspartate <=> ADP + Orthophosphate + 1-(5'-Phosphoribosyl)-5-amino-4-(N-succinocarboxamide)-imidazole (R04591, EC 6.3.2.6). Catalysed by phosphoribosylaminoimidazole-succinocarboxamide synthase: P9209_28325.
Step 9: 1-(5'-Phosphoribosyl)-5-amino-4-(N-succinocarboxamide)-imidazole <=> 1-(5'-Phosphoribosyl)-5-amino-4-imidazolecarboxamide. 1-(5'-Phosphoribosyl)-5-amino-4-(N-succinocarboxamide)-imidazole <=> Fumarate + 1-(5'-Phosphoribosyl)-5-amino-4-imidazolecarboxamide (R04559, EC 4.3.2.2). Catalysed by adenylosuccinate lyase: purB (P9209_28545).
Step 10: 1-(5'-Phosphoribosyl)-5-amino-4-imidazolecarboxamide => 1-(5'-Phosphoribosyl)-5-formamido-4-imidazolecarboxamide. 10-Formyltetrahydrofolate + 1-(5'-Phosphoribosyl)-5-amino-4-imidazolecarboxamide <=> Tetrahydrofolate + 1-(5'-Phosphoribosyl)-5-formamido-4-imidazolecarboxamide (R04560, EC 2.1.2.3). Catalysed by phosphoribosylaminoimidazolecarboxamide formyltransferase / IMP cyclohydrolase: P9209_15675.
Step 11: 1-(5'-Phosphoribosyl)-5-formamido-4-imidazolecarboxamide <=> IMP. IMP + H2O <=> 1-(5'-Phosphoribosyl)-5-formamido-4-imidazolecarboxamide (R01127, EC 3.5.4.10). Catalysed by phosphoribosylaminoimidazolecarboxamide formyltransferase / IMP cyclohydrolase: P9209_15675.

Guanine ribonucleotide biosynthesis, IMP => GDP,GTP (module M00050, partly present)
Step 1: IMP => Xanthosine 5'-phosphate. IMP + NAD+ + H2O <=> Xanthosine 5'-phosphate + NADH + H+ (R01130, EC 1.1.1.205). Catalysed by IMP dehydrogenase: guaB (P9209_11090), P9209_11095.
Step 2: Xanthosine 5'-phosphate => GMP. ATP + Xanthosine 5'-phosphate + Ammonia <=> AMP + Diphosphate + GMP (R01230, EC 6.3.5.2). Catalysed by GMP synthase (glutamine-hydrolysing): guaA (P9209_11105). Alternatively: ATP + Xanthosine 5'-phosphate + L-Glutamine + H2O <=> AMP + Diphosphate + GMP + L-Glutamate (R01231, EC 6.3.5.2). Catalysed by GMP synthase (glutamine-hydrolysing): guaA.
Step 3: GMP <=> GDP. ATP + GMP <=> ADP + GDP (R00332, EC 2.7.4.8). Catalysed by guanylate kinase: gmk (P9209_20335).
Step 4: GDP <=> GTP. Reaction R00330.

Adenine ribonucleotide degradation, AMP => Urate (module M00958, partly present)
Step 1: AMP => IMP. Reaction R00181.
Step 2: IMP => Inosine. IMP + H2O <=> Inosine + Orthophosphate (R01126, EC 3.1.3.5). Catalysed by 5'-nucleotidase: P9209_08595.
Step 3: From the substrate of step 1: AMP => Adenosine. AMP + H2O <=> Adenosine + Orthophosphate (R00183, EC 3.1.3.5). Catalysed by 5'-nucleotidase: P9209_08595.
Step 4: Adenosine => Inosine. Adenosine + H2O <=> Inosine + Ammonia (R01560, EC 3.5.4.4). Catalysed by purine-nucleoside/S-methyl-5'-thioadenosine phosphorylase / adenosine deaminase: pgeF (P9209_15400).
Step 5: Inosine <=> Hypoxanthine. Inosine + Orthophosphate <=> Hypoxanthine + alpha-D-Ribose 1-phosphate (R01863, EC 2.4.2.1). Catalysed by purine-nucleoside phosphorylase: P9209_11510; purine-nucleoside/S-methyl-5'-thioadenosine phosphorylase / adenosine deaminase: pgeF.
Step 6: Hypoxanthine => Xanthine. Reaction R01768 or R01769.
Step 7: Xanthine => Urate. Reaction R02103 or R02107.

Guanine ribonucleotide degradation, GMP => Urate (module M00959, partly present)
Step 1: GMP => Guanosine. GMP + H2O <=> Guanosine + Orthophosphate (R01227, EC 3.1.3.5). Catalysed by 5'-nucleotidase: P9209_08595.
Step 2: Guanosine <=> Guanine. Guanosine + Orthophosphate <=> Guanine + alpha-D-Ribose 1-phosphate (R02147, EC 2.4.2.1). Catalysed by purine-nucleoside phosphorylase: P9209_11510; purine-nucleoside/S-methyl-5'-thioadenosine phosphorylase / adenosine deaminase: pgeF.
Step 3: Guanine => Xanthine. Guanine + H2O <=> Xanthine + Ammonia (R01676, EC 3.5.4.3). Catalysed by guanine deaminase: P9209_19500.
Step 4: Xanthine => Urate. Reaction R02103 or R02107.

Adenine ribonucleotide biosynthesis, IMP => ADP,ATP (module M00049, partly present)
Step 1: IMP => N6-(1,2-Dicarboxyethyl)-AMP. GTP + IMP + L-Aspartate <=> GDP + Orthophosphate + N6-(1,2-Dicarboxyethyl)-AMP (R01135, EC 6.3.4.4). Catalysed by adenylosuccinate synthase: P9209_08455.
Step 2: N6-(1,2-Dicarboxyethyl)-AMP => AMP. N6-(1,2-Dicarboxyethyl)-AMP <=> Fumarate + AMP (R01083, EC 4.3.2.2). Catalysed by adenylosuccinate lyase: purB.
Step 3: AMP <=> ADP. Reaction R00127 or R00333.
Step 4: ADP <=> ATP. Reaction R00331.

Further reactions
D-Ribose 5-phosphate => 5-Phospho-alpha-D-ribose 1-diphosphate. ATP + D-Ribose 5-phosphate <=> AMP + 5-Phospho-alpha-D-ribose 1-diphosphate (R01049, EC 2.7.6.1). Catalysed by ribose-phosphate pyrophosphokinase: P9209_25850.
Adenine => Hypoxanthine. Adenine + H2O <=> Hypoxanthine + Ammonia (R01244, EC 3.5.4.2). Catalysed by adenine deaminase: P9209_24435.
Adenine <=> Deoxyadenosine. Deoxyadenosine + Orthophosphate <=> Adenine + 2-Deoxy-D-ribose 1-phosphate (R02557, EC 2.4.2.1). Catalysed by purine-nucleoside phosphorylase: P9209_11510.
dAMP <=> Deoxyadenosine. dAMP + H2O <=> Deoxyadenosine + Orthophosphate (R02088, EC 3.1.3.5). Catalysed by 5'-nucleotidase: P9209_08595.
Deoxyinosine <=> Hypoxanthine. Deoxyinosine + Orthophosphate <=> Hypoxanthine + 2-Deoxy-D-ribose 1-phosphate (R02748, EC 2.4.2.1). Catalysed by purine-nucleoside phosphorylase: P9209_11510.
Adenosine <=> AMP. ATP + Adenosine <=> ADP + AMP (R00185, EC 2.7.1.20). Catalysed by adenosine kinase: P9209_15095.
Adenosine <=> Adenine. Adenosine + Orthophosphate <=> Adenine + alpha-D-Ribose 1-phosphate (R01561, EC 2.4.2.1). Catalysed by purine-nucleoside phosphorylase: P9209_11510; purine-nucleoside/S-methyl-5'-thioadenosine phosphorylase / adenosine deaminase: pgeF.
Xanthosine 5'-phosphate => Xanthosine. Xanthosine 5'-phosphate + H2O <=> Xanthosine + Orthophosphate (R02719, EC 3.1.3.5). Catalysed by 5'-nucleotidase: P9209_08595.
Xanthosine <=> Xanthine. Xanthosine + Orthophosphate <=> Xanthine + alpha-D-Ribose 1-phosphate (R02297, EC 2.4.2.1). Catalysed by purine-nucleoside phosphorylase: P9209_11510.
Urea => HCO3- + Ammonia. Urea + 2 H2O <=> HCO3- + 2 Ammonia (R13420, EC 3.5.1.5). Catalysed by urease subunit gamma: P9209_01665.
ADP => dADP. dADP + Thioredoxin disulfide + H2O <=> Thioredoxin + ADP (R02017, EC 1.17.4.1). Catalysed by ribonucleoside-diphosphate reductase beta chain: nrdF (P9209_02555), nrdF (P9209_12820).
ATP => 3',5'-Cyclic AMP. ATP <=> 3',5'-Cyclic AMP + Diphosphate (R00089, EC 4.6.1.1). Catalysed by adenylate cyclase: P9209_07345, P9209_08750.
3',5'-Cyclic AMP => AMP. 3',5'-Cyclic AMP + H2O <=> AMP (R00191, EC 3.1.4.53). Catalysed by 3',5'-cyclic-AMP phosphodiesterase: P9209_21110.
GMP => IMP. IMP + Ammonia + NADP+ <=> GMP + NADPH + H+ (R01134, EC 1.7.1.7). Catalysed by GMP reductase: P9209_18190.
GDP => dGDP. dGDP + Thioredoxin disulfide + H2O <=> GDP + Thioredoxin (R02019, EC 1.17.4.1). Catalysed by ribonucleoside-diphosphate reductase beta chain: nrdF.
dGTP => dGMP. dGTP + H2O <=> dGMP + Diphosphate (R01855, EC 3.6.1.-). Catalysed by XTP/dITP diphosphohydrolase: rdgB (P9209_22700).
dGMP <=> Deoxyguanosine. dGMP + H2O <=> Deoxyguanosine + Orthophosphate (R01968, EC 3.1.3.5). Catalysed by 5'-nucleotidase: P9209_08595.
dGMP <=> dGDP. ATP + dGMP <=> ADP + dGDP (R02090, EC 2.7.4.8). Catalysed by guanylate kinase: gmk.
N6-Succino-2-amino-2'-deoxyadenylate => dZMP. N6-Succino-2-amino-2'-deoxyadenylate <=> dZMP + Fumarate (R12851, EC 4.3.2.2). Catalysed by adenylosuccinate lyase: purB.
dZMP => dZDP. dZMP + ATP <=> dZDP + ADP (R12852, EC 2.7.4.8). Catalysed by guanylate kinase: gmk.
Deoxyguanosine <=> Guanine. Deoxyguanosine + Orthophosphate <=> Guanine + 2-Deoxy-D-ribose 1-phosphate (R01969, EC 2.4.2.1). Catalysed by purine-nucleoside phosphorylase: P9209_11510.
GTP => Guanosine 3'-diphosphate 5'-triphosphate. ATP + GTP <=> AMP + Guanosine 3'-diphosphate 5'-triphosphate (R00429, EC 2.7.6.5). Catalysed by GTP pyrophosphokinase: P9209_08980.
Guanosine 3'-diphosphate 5'-triphosphate <=> Guanosine 3',5'-bis(diphosphate). Guanosine 3'-diphosphate 5'-triphosphate + H2O <=> Guanosine 3',5'-bis(diphosphate) + Orthophosphate (R03409, EC 3.6.1.11, 3.6.1.40). Catalysed by exopolyphosphatase / guanosine-5'-triphosphate,3'-diphosphate pyrophosphatase: P9209_09355, P9209_25780.
GTP => 3',5'-Cyclic GMP. GTP <=> 3',5'-Cyclic GMP + Diphosphate (R00434, EC 4.6.1.1). Catalysed by adenylate cyclase: P9209_07345, P9209_08750.
ITP => IMP. ITP + H2O <=> IMP + Diphosphate (R00720, EC 3.6.1.66). Catalysed by XTP/dITP diphosphohydrolase: rdgB.
alpha-D-Ribose 1-phosphate <=> D-Ribose 5-phosphate (R01057, EC 5.4.2.2). Catalysed by phosphoglucomutase: pgm (P9209_12625).
XTP => Xanthosine 5'-phosphate. XTP + H2O <=> Xanthosine 5'-phosphate + Diphosphate (R02720, EC 3.6.1.66). Catalysed by XTP/dITP diphosphohydrolase: rdgB.
dITP => 2'-Deoxyinosine 5'-phosphate. dITP + H2O <=> 2'-Deoxyinosine 5'-phosphate + Diphosphate (R03531, EC 3.6.1.66). Catalysed by XTP/dITP diphosphohydrolase: rdgB.
Sulfate => Adenylyl sulfate. ATP + Sulfate <=> Diphosphate + Adenylyl sulfate (R00529, EC 2.7.7.4). Catalysed by bifunctional enzyme CysN/CysC: cysC (P9209_23005); sulfate adenylyltransferase subunit 2: cysD (P9209_02075), cysD (P9209_23010).
Adenylyl sulfate => 3'-Phosphoadenylyl sulfate. ATP + Adenylyl sulfate <=> ADP + 3'-Phosphoadenylyl sulfate (R00509, EC 2.7.1.25). Catalysed by bifunctional enzyme CysN/CysC: cysC.

Modules complete in this genome
PRPP biosynthesis, ribose-5P => PRPP (M00005)
